Organism: Achromobacter pulmonis. Proteins placed by automatic annotation (unreviewed entries).

Sub-pathway: prephenate from chorismate
Step 1 of 1: chorismate mutase (EC 5.4.99.5); prephenate dehydratase (EC 4.2.1.51). Genes: C1I89_23720 (A0A2N8KED1), pheA_2 (LMG26788_02203, A0A6S7CQK1)
  chorismate = prephenate [RHEA:13897]
  prephenate + H(+) = 3-phenylpyruvate + CO2 + H2O [RHEA:21648]

Pathway: prephenate biosynthesis (metabolic intermediate biosynthesis) in Achromobacter pulmonis.
